Organism: Halanaerobium hydrogeniformans sapolanicus, genome GCF_000166415.1 (Clostridia); 9 of 11 orthologous groups of one pathway present.

- Cdd, Cytidine deaminase (COG0295; EC 3.5.4.5): HALSA_RS08510 (WP_013406169.1, 140 aa)
  (1) cytidine + H2O + H(+) = uridine + NH4(+). (2) 2'-deoxycytidine + H2O + H(+) = 2'-deoxyuridine + NH4(+)
- SsnA, Cytosine deaminase (COG0402; EC 3.5.4.1): HALSA_RS07800 (WP_013406036.1, 433 aa), HALSA_RS10800 (WP_013406589.1, 443 aa), HALSA_RS10805 (WP_013406590.1, 458 aa)
  cytosine + H2O + H(+) = uracil + NH4(+)
- Upp, Uracil phosphoribosyltransferase (COG0035; EC 2.4.2.9): HALSA_RS02010 (WP_013404974.1, 209 aa)
  UMP + diphosphate = 5-phospho-alpha-D-ribose 1-diphosphate + uracil
- PyrR, Uracil phosphoribosyltransferase (COG2065; EC 2.4.2.9): HALSA_RS08995 (WP_013406260.1, 185 aa)
  UMP + diphosphate = 5-phospho-alpha-D-ribose 1-diphosphate + uracil
- Udk, Uridine kinase (COG0572; EC 2.7.1.48): HALSA_RS07770 (WP_013406030.1, 549 aa), HALSA_RS08630 (WP_013406193.1, 203 aa)
  (1) uridine + ATP = UMP + ADP + H(+). (2) cytidine + ATP = CMP + ADP + H(+)
- DeoA, Thymidine phosphorylase (COG0213; EC 2.4.2.4): HALSA_RS06970 (WP_013405888.1, 434 aa)
  thymidine + phosphate = 2-deoxy-alpha-D-ribose 1-phosphate + thymine
- NrdA, Ribonucleotide reductase alpha subunit (COG0209; EC 1.17.4.1): HALSA_RS00170 (WP_013404633.1, 798 aa)
  a 2'-deoxyribonucleoside 5'-diphosphate + [thioredoxin]-disulfide + H2O = a ribonucleoside 5'-diphosphate + [thioredoxin]-dithiol
- Tdk, Thymidine kinase (COG1435; EC 2.7.1.21): HALSA_RS01985 (WP_013404969.1, 197 aa)
  thymidine + ATP = dTMP + ADP + H(+)
- URH1, Pyrimidine-specific ribonucleoside hydrolase (COG1957; EC 3.2.2.8): HALSA_RS10555 (WP_013406541.1, 302 aa)
  a pyrimidine ribonucleoside + H2O = a pyrimidine nucleobase + D-ribose
Not found in this genome: NrdB (COG0208), Udp (COG2820)

Pathway or system: Pyrimidine salvage.
